Glycolysis in Glutamicibacter soli

Class: Carbohydrate degradation. Proteins placed by automatic annotation (unreviewed entries).

Sub-pathway: D-glyceraldehyde 3-phosphate and glycerone phosphate from D-glucose
Step 2 of 4: glucose-6-phosphate isomerase (EC 5.3.1.9). Genes: pgi (C1H84_01720, A0A365YP54)
  alpha-D-glucose 6-phosphate = beta-D-fructose 6-phosphate [RHEA:11816]
Step 3 of 4: 6-phosphofructokinase (EC 2.7.1.11). Genes: pfkA (C1H84_11185, A0A365YDN7)
  beta-D-fructose 6-phosphate + ATP = beta-D-fructose 1,6-bisphosphate + ADP + H(+) [RHEA:16109]
Step 4 of 4: fructose-bisphosphate aldolase (EC 4.1.2.13). Genes: C1H84_12640 (A0A365YBE8)
  beta-D-fructose 1,6-bisphosphate = D-glyceraldehyde 3-phosphate + dihydroxyacetone phosphate [RHEA:14729]

Sub-pathway: D-glyceraldehyde 3-phosphate from glycerone phosphate
Step 1 of 1: triose-phosphate isomerase (EC 5.3.1.1). Genes: tpiA (C1H84_01760, A0A365YNU5)
  D-glyceraldehyde 3-phosphate = dihydroxyacetone phosphate [RHEA:18585]

Sub-pathway: pyruvate from D-glyceraldehyde 3-phosphate
Step 2 of 5: phosphoglycerate kinase (EC 2.7.2.3). Genes: pgk (C1H84_01765, A0A365YN51)
  (2R)-3-phosphoglycerate + ATP = (2R)-3-phospho-glyceroyl phosphate + ADP [RHEA:14801]
Step 3 of 5: phosphoglycerate mutase (2,3-diphosphoglycerate-dependent) (EC 5.4.2.11); phosphoglycerate mutase (2,3-diphosphoglycerate-independent) (EC 5.4.2.12). Genes: gpmA (C1H84_14035, A0A365YCB8)
  (2R)-2-phosphoglycerate = (2R)-3-phosphoglycerate [RHEA:15901]
Step 4 of 5: phosphopyruvate hydratase (EC 4.2.1.11). Genes: eno (C1H84_05665, A0A365YJR2)
  (2R)-2-phosphoglycerate = phosphoenolpyruvate + H2O [RHEA:10164]
Step 5 of 5: pyruvate kinase (EC 2.7.1.40). Genes: pyk (C1H84_02035, A0A365YR06)
  pyruvate + ATP = phosphoenolpyruvate + ADP + H(+) [RHEA:18157]
